One subsystem of 521392.9 (emmamglass/ProbioticsAndWomensHealth), a genome-scale metabolic model of Helcobacillus massiliensis: 10 reactions and 14 genes.
The model file names no subsystems; reactions are grouped by the subsystem or pathway that their identifiers have in BiGG, VMH, KEGG or MetaCyc, so a group may be only a fragment of its pathway.
Identifiers like dva:DAD186_09650 are KEGG genes, often of other species, which seem to stand in for this genome's matching genes.

1. GALU, EC 2.7.7.9
   UTP + Glucose-1-phosphate <-> PPi + UDP-glucose  (cytosol)
   Genes: dva:DAD186_09650

2. 2,5-dioxopentanoate:NADP+ 5-oxidoreductase, EC 1.2.1.26, 1.2.1.3
   2,5-Dioxopentanoate + H2O + NADP <-> NADPH + 2-Oxoglutarate + 2 H+  (cytosol)
   Genes: bme:BMEII0141 or cgd:CR3_4330 or bsau:DWV08_15500

3. D-xylose aldose-ketose-isomerase, EC 5.3.1.5
   alpha-D-Xylose <-> D-Lyxulose  (cytosol)
   Genes: bfa:Bfae_01690

4. Xylulokinase, EC 2.7.1.17
   D-Lyxulose + ATP <-> D-Xylulose5-phosphate + ADP + H+  (cytosol)
   Genes: krs:EQG70_16335 or aym:YM304_28000 or bfa:Bfae_05650 or psei:GCE65_15835

5. L-ribulose-5-phosphate 4-epimerase, EC 5.1.3.4
   L-ribulose-5-phosphate <-> D-Xylulose5-phosphate  (cytosol)
   Genes: fsl:EJO69_06595

6. ATP:D-ribulose 5-phosphotransferase, EC 2.7.1.16
   alpha-D-Ribulose + ATP <-> D-Ribulose5-phosphate + ADP + H+  (cytosol)
   Genes: lpl:lp_3556

7. D-Altronate:NAD+ 3-oxidoreductase, EC 1.1.1.58
   D-Altronate + NAD <-> D-Tagaturonate + NADH + H+  (cytosol)
   Genes: sbu:SpiBuddy_3010

8. D-Mannonate:NAD+ 5-oxidoreductase, EC 1.1.1.57
   D-Mannonate + NAD <-> D-Fructuronate + NADH + H+  (cytosol)
   Genes: dva:DAD186_03390

9. L-Arabinose aldose-ketose-isomerase, EC 5.3.1.4
   alpha-L-Arabinose <-> L-Ribulose  (cytosol)
   Genes: bgg:CFK41_01565

10. ATP:L-ribulose 5-phosphotransferase, EC 2.7.1.16
   L-Ribulose + ATP <-> L-ribulose-5-phosphate + ADP + H+  (cytosol)
   Genes: lpl:lp_3556

Genes: dva:DAD186_09650, krs:EQG70_16335, aym:YM304_28000, bfa:Bfae_05650, psei:GCE65_15835, bme:BMEII0141, cgd:CR3_4330, bsau:DWV08_15500, bfa:Bfae_01690, lpl:lp_3556, fsl:EJO69_06595, sbu:SpiBuddy_3010, dva:DAD186_03390, bgg:CFK41_01565

Subsystem: Pentose and glucuronate interconversions